Pyrroloquinoline quinone biosynthesis in Acinetobacter suaedae

Class: Cofactor biosynthesis. Proteins placed by automatic annotation (unreviewed entries).

Member: pyrroloquinoline-quinone synthase (EC 1.3.3.11). Genes: pqqC (F2A31_13695, A0A5P1UVU4)
  6-(2-amino-2-carboxyethyl)-7,8-dioxo-1,2,3,4,7,8-hexahydroquinoline-2,4-dicarboxylate + 3 O2 = pyrroloquinoline quinone + 2 H2O2 + 2 H2O + H(+) [RHEA:10692]
Member: PqqA peptide cyclase (EC 1.21.98.4). Genes: pqqE (F2A31_13685, A0A5P1UX04)
  [PQQ precursor protein] + S-adenosyl-L-methionine = E-Y cross-linked-[PQQ precursor protein] + 5'-deoxyadenosine + L-methionine + H(+) [RHEA:56836]
Other members. Genes: pqqB (F2A31_13700, A0A5P1UVD2), pqqD (F2A31_13690, A0A5P1UX51), pqqA (F2A31_13705, A0A5P1UZC7)
